Propanoate degradation in Xanthomonas hyacinthi

Class: Organic acid metabolism. Proteins placed by automatic annotation (unreviewed entries).

Member: aconitate hydratase (EC 4.2.1.3); 2-methylisocitrate dehydratase (EC 4.2.1.99). Genes: acnB (XhyaCFBP1156_12670, A0A2S7EVN0)
  citrate = D-threo-isocitrate [RHEA:10336]
  (2S,3R)-3-hydroxybutane-1,2,3-tricarboxylate = 2-methyl-cis-aconitate + H2O [RHEA:17941]
Member: methylisocitrate lyase (EC 4.1.3.30). Genes: prpB (XhyaCFBP1156_15675, A0A2S7ETI9)
  (2S,3R)-3-hydroxybutane-1,2,3-tricarboxylate = pyruvate + succinate [RHEA:16809]
